Organism: Oryza sativa ssp. indica
Source: MapMan bin assignment (PLAZA 5.0)

O-galactosyltransferase (6):
OsR498G0306849000.01, OsR498G0815117500.01, OsR498G0307229400.01, OsR498G0713686200.01, OsR498G1222099100.01, OsR498G0100836400.01

Subgroup 2 (2):
OsR498G0611713100.01, OsR498G0815980500.01

MapMan bin: Cell wall organisation > cell wall proteins > hydroxyproline-rich glycoprotein activities > arabinogalactan-protein activities > arabinogalactan protein glycosylation
Identifier: 21.4.1.1.5
Parent bin: Cell wall organisation > cell wall proteins > hydroxyproline-rich glycoprotein activities > arabinogalactan-protein activities
Child terms with annotated genes: Cell wall organisation > cell wall proteins > hydroxyproline-rich glycoprotein activities > arabinogalactan-protein activities > arabinogalactan protein glycosylation > hydroxyproline O-galactosyltransferase (GALT) (6); Cell wall organisation > cell wall proteins > hydroxyproline-rich glycoprotein activities > arabinogalactan-protein activities > arabinogalactan protein glycosylation > hydroxyproline-O-galactosyltransferase (HPGT) (2)
